Peptidoglycan biosynthesis in Allosphingosinicella ginsenosidimutans

Class: Cell wall biogenesis. Proteins placed by automatic annotation (unreviewed entries).

Member: D-alanine--D-alanine ligase (EC 6.3.2.4). Genes: ddl (FRZ32_02885, A0A5C6TR57)
  2 D-alanine + ATP = D-alanyl-D-alanine + ADP + phosphate + H(+) [RHEA:11224]
Member: UDP-N-acetylmuramate dehydrogenase (EC 1.3.1.98). Genes: murB (FRZ32_02890, A0A5C6TR98)
  UDP-N-acetyl-alpha-D-muramate + NADP(+) = UDP-N-acetyl-3-O-(1-carboxyvinyl)-alpha-D-glucosamine + NADPH + H(+) [RHEA:12248]
Member: glutamate racemase (EC 5.1.1.3). Genes: murI (FRZ32_12130, A0A5C6TWP0)
  L-glutamate = D-glutamate [RHEA:12813]
Member: UDP-N-acetylmuramoyl-L-alanine--D-glutamate ligase (EC 6.3.2.9). Genes: murD (FRZ32_02910, A0A5C6TQR5)
  UDP-N-acetyl-alpha-D-muramoyl-L-alanine + D-glutamate + ATP = UDP-N-acetyl-alpha-D-muramoyl-L-alanyl-D-glutamate + ADP + phosphate + H(+) [RHEA:16429]
Member: UDP-N-acetylglucosamine 1-carboxyvinyltransferase (EC 2.5.1.7). Genes: murA (FRZ32_04540, A0A5C6TTG0)
  phosphoenolpyruvate + UDP-N-acetyl-alpha-D-glucosamine = UDP-N-acetyl-3-O-(1-carboxyvinyl)-alpha-D-glucosamine + phosphate [RHEA:18681]
Member: UDP-N-acetylmuramate--L-alanine ligase (EC 6.3.2.8). Genes: murC (FRZ32_02895, A0A5C6TRQ4)
  UDP-N-acetyl-alpha-D-muramate + L-alanine + ATP = UDP-N-acetyl-alpha-D-muramoyl-L-alanine + ADP + phosphate + H(+) [RHEA:23372]
Member: UDP-N-acetylmuramoyl-L-alanyl-D-glutamate--2,6-diaminopimelate ligase (EC 6.3.2.13). Genes: murE (FRZ32_02925, A0A5C6TQI2)
  UDP-N-acetyl-alpha-D-muramoyl-L-alanyl-D-glutamate + meso-2,6-diaminopimelate + ATP = UDP-N-acetyl-alpha-D-muramoyl-L-alanyl-gamma-D-glutamyl-meso-2,6-diaminopimelate + ADP + phosphate + H(+) [RHEA:23676]
Member: peptidoglycan glycosyltransferase (EC 2.4.99.28). Genes: FRZ32_04270 (A0A5C6TRY8), FRZ32_06245 (A0A5C6TSH2), FRZ32_09695 (A0A5C6TTZ2), rodA (FRZ32_11370, A0A5C6TUY2), mtgA (FRZ32_13940, A0A5C6TW92)
  [GlcNAc-(1->4)-Mur2Ac(oyl-L-Ala-gamma-D-Glu-L-Lys-D-Ala-D-Ala)](n)-di-trans,octa-cis-undecaprenyl diphosphate + beta-D-GlcNAc-(1->4)-Mur2Ac(oyl-L-Ala-gamma-D-Glu-L-Lys-D-Ala-D-Ala)-di-trans,octa-cis-undecaprenyl diphosphate = [GlcNAc-(1->4)-Mur2Ac(oyl-L-Ala-gamma-D-Glu-L-Lys-D-Ala-D-Ala)](n+1)-di-trans,octa-cis-undecaprenyl diphosphate + di-trans,octa-cis-undecaprenyl diphosphate + H(+) [RHEA:23708]
Member: UDP-N-acetylmuramoyl-tripeptide--D-alanyl-D-alanine ligase (EC 6.3.2.10). Genes: murF (FRZ32_02920, A0A5C6TR62)
  D-alanyl-D-alanine + UDP-N-acetyl-alpha-D-muramoyl-L-alanyl-gamma-D-glutamyl-meso-2,6-diaminopimelate + ATP = UDP-N-acetyl-alpha-D-muramoyl-L-alanyl-gamma-D-glutamyl-meso-2,6-diaminopimeloyl-D-alanyl-D-alanine + ADP + phosphate + H(+) [RHEA:28374]
Member: phospho-N-acetylmuramoyl-pentapeptide-transferase (EC 2.7.8.13). Genes: mraY (FRZ32_02915, A0A5C6TRY0)
  UDP-N-acetyl-alpha-D-muramoyl-L-alanyl-gamma-D-glutamyl-meso-2,6-diaminopimeloyl-D-alanyl-D-alanine + di-trans,octa-cis-undecaprenyl phosphate = di-trans,octa-cis-undecaprenyl diphospho-N-acetyl-alpha-D-muramoyl-L-alanyl-D-glutamyl-meso-2,6-diaminopimeloyl-D-alanyl-D-alanine + UMP [RHEA:28386]
Member: undecaprenyldiphospho-muramoylpentapeptide beta-N-acetylglucosaminyltransferase (EC 2.4.1.227). Genes: murG (FRZ32_02900, A0A5C6TQG2)
  di-trans,octa-cis-undecaprenyl diphospho-N-acetyl-alpha-D-muramoyl-L-alanyl-D-glutamyl-meso-2,6-diaminopimeloyl-D-alanyl-D-alanine + UDP-N-acetyl-alpha-D-glucosamine = di-trans,octa-cis-undecaprenyl diphospho-[N-acetyl-alpha-D-glucosaminyl-(1->4)]-N-acetyl-alpha-D-muramoyl-L-alanyl-D-glutamyl-meso-2,6-diaminopimeloyl-D-alanyl-D-alanine + UDP + H(+) [RHEA:31227]
Other members. Genes: FRZ32_00925 (A0A5C6TP26), FRZ32_00980 (A0A5C6TP43), murJ (FRZ32_12235, A0A5C6TW16), FRZ32_13735 (A0A5C6TWK5), FRZ32_11585 (A0A5C6TXT6), FRZ32_08975 (A0A5C6TZN8)
